Ribosome 50S subunit in Phormidium yuhuli AB48

Genome GCF_023983615.1 (Cyanobacteriota); 32 of 33 orthologous groups present.

- RplA, Ribosomal protein L1 (COG0081): NEA10_RS05010 (WP_252664161.1, 240 aa)
- RplB, Ribosomal protein L2 (COG0090): NEA10_RS03960 (WP_252663919.1, 287 aa)
- RplC, Ribosomal protein L3 (COG0087): NEA10_RS03975 (WP_252665286.1, 212 aa)
- RplD, Ribosomal protein L4 (COG0088): NEA10_RS03970 (WP_252663921.1, 210 aa)
- RplE, Ribosomal protein L5 (COG0094): NEA10_RS03915 (WP_252663909.1, 181 aa)
- RplF, Ribosomal protein L6P/L9E (COG0097): NEA10_RS03905 (WP_252663907.1, 180 aa)
- RplI, Ribosomal protein L9 (COG0359): NEA10_RS10795 (WP_252659740.1, 152 aa)
- RplJ, Ribosomal protein L10 (COG0244): NEA10_RS05015 (WP_252664162.1, 185 aa)
- RplK, Ribosomal protein L11 (COG0080): NEA10_RS05005 (WP_252664160.1, 141 aa)
- RplL, Ribosomal protein L7/L12 (COG0222): NEA10_RS05020 (WP_252664163.1, 134 aa)
- RplM, Ribosomal protein L13 (COG0102): NEA10_RS03840 (WP_252663898.1, 151 aa)
- RplN, Ribosomal protein L14 (COG0093): NEA10_RS03925 (WP_068787960.1, 121 aa)
- RplO, Ribosomal protein L15 (COG0200): NEA10_RS03890 (WP_252663904.1, 162 aa)
- RplP, Ribosomal protein L16/L10AE (COG0197): NEA10_RS03940 (WP_252663913.1, 137 aa)
- RplQ, Ribosomal protein L17 (COG0203): NEA10_RS03850 (WP_252663899.1, 116 aa)
- RplR, Ribosomal protein L18 (COG0256): NEA10_RS03900 (WP_252663906.1, 120 aa)
- RplS, Ribosomal protein L19 (COG0335): NEA10_RS04985 (WP_252664158.1, 125 aa)
- RplT, Ribosomal protein L20 (COG0292): NEA10_RS18750 (WP_252662860.1, 116 aa)
- RplU, Ribosomal protein L21 (COG0261): NEA10_RS04880 (WP_252664139.1, 138 aa)
- RplV, Ribosomal protein L22 (COG0091): NEA10_RS03950 (WP_252663916.1, 120 aa)
- RplW, Ribosomal protein L23 (COG0089): NEA10_RS03965 (WP_252663920.1, 101 aa)
- RplX, Ribosomal protein L24 (COG0198): NEA10_RS03920 (WP_252663910.1, 117 aa)
- RplY, Ribosomal protein L25 (general stress protein Ctc) (COG1825): NEA10_RS01400 (WP_252663448.1, 212 aa)
- RpmA, Ribosomal protein L27 (COG0211): NEA10_RS04875 (WP_252664138.1, 87 aa)
- RpmB, Ribosomal protein L28 (COG0227): NEA10_RS15850 (WP_252662318.1, 78 aa)
- RpmC, Ribosomal protein L29 (COG0255): NEA10_RS03935 (WP_252663912.1, 120 aa)
- RpmE, Ribosomal protein L31 (COG0254): NEA10_RS03830 (WP_159787494.1, 78 aa)
- RpmF, Ribosomal protein L32 (COG0333): NEA10_RS13365 (WP_170189970.1, 59 aa)
- RpmG, Ribosomal protein L33 (COG0267): NEA10_RS05980 (WP_252664353.1, 62 aa)
- RpmH, Ribosomal protein L34 (COG0230): NEA10_RS01700 (WP_068787874.1, 45 aa)
- RpmI, Ribosomal protein L35 (COG0291): NEA10_RS18755 (WP_252662861.1, 66 aa)
- RpmJ, Ribosomal protein L36 (COG0257): NEA10_RS03870 (WP_071591960.1, 37 aa)
Not found in this genome: RpmD (COG1841)
